L-tryptophan biosynthesis in Halobellus limi

Class: Amino-acid biosynthesis. Proteins placed by automatic annotation (unreviewed entries).

Sub-pathway: L-tryptophan from chorismate
Step 1 of 5: anthranilate synthase (EC 4.1.3.27). Genes: trpE (SAMN04488133_0269, A0A1H5TFY3), SAMN04488133_3724 (A0A1H6CUW8)
  chorismate + L-glutamine = anthranilate + pyruvate + L-glutamate + H(+) [RHEA:21732]
Step 2 of 5: anthranilate phosphoribosyltransferase (EC 2.4.2.18). Genes: trpD (SAMN04488133_0267, A0A1H5TFW2)
  N-(5-phospho-beta-D-ribosyl)anthranilate + diphosphate = 5-phospho-alpha-D-ribose 1-diphosphate + anthranilate [RHEA:11768]
Step 3 of 5: phosphoribosylanthranilate isomerase (EC 5.3.1.24). Genes: trpF (SAMN04488133_0268, A0A1H5TFR0)
  N-(5-phospho-beta-D-ribosyl)anthranilate = 1-(2-carboxyphenylamino)-1-deoxy-D-ribulose 5-phosphate [RHEA:21540]
Step 4 of 5: indole-3-glycerol-phosphate synthase (EC 4.1.1.48). Genes: trpC (SAMN04488133_1717, A0A1H5YVU0)
  1-(2-carboxyphenylamino)-1-deoxy-D-ribulose 5-phosphate + H(+) = (1S,2R)-1-C-(indol-3-yl)glycerol 3-phosphate + CO2 + H2O [RHEA:23476]
Step 5 of 5: tryptophan synthase (EC 4.2.1.20). Genes: trpB (SAMN04488133_1716, A0A1H5YTL1), trpA (SAMN04488133_1715, A0A1H5YV31), trpB (SAMN04488133_2076, A0A1H5ZMT3)
  (1S,2R)-1-C-(indol-3-yl)glycerol 3-phosphate + L-serine = D-glyceraldehyde 3-phosphate + L-tryptophan + H2O [RHEA:10532]

Not placed at a step:
Member: isochorismate synthase (EC 5.4.4.2). Genes: SAMN04488133_2243 (A0A1H5ZY46)
  chorismate = isochorismate [RHEA:18985]
